Pathway: calcium/calmodulin dependent kinase signaling pathway
Species: Mus musculus
Database: Rat Genome Database Pathway Ontology annotations
Description: The multifunctional calcium/calmodulin-dependent serine/threonine kinases (CAMKs) play important regulatory roles in the cardiac, muscle, nervous and immune tissues. They are represented by CAMK2 whose Ca2+/CaM binding leads to autophosphorylation and activation and the CAMK cascades that depend on an upstream CAMK kinase (CAMKK) for phosphorylation of an 'activation loop' and subsequent activation. CAMK1 and CAMK4 are the two CAMK signaling cascades.
Identifier: PW:0000316
Parent terms: is a calcium/calmodulin dependent signaling pathway; is a serine/threonine-specific kinase mediated signaling pathway
Child terms with annotated genes: calcium/calmodulin dependent kinase 2 signaling pathway (28)
Evidence codes: ISO sequence orthology

Genes annotated directly (1):
- Ednrb (endothelin receptor type B): ISO PMID:15245872

Further genes annotated to more specific terms (28):
Cacna1c Cacnb2 Cacng2 Calm1 Calm2 Calm3 Camk2a Camk2b Camk2d Camk2g Camk2n1 Camk2n2 Dlg1 Gria1 Grin1 Grin2a Grin2b Hdac4 Hdac5 Lrrc7 Pln Ppm1e Ppm1f Ppp1cc Ppp2ca
Ryr2 Scn5a Syngap1
